Chorismate biosynthesis in Methanospirillum stamsii

Class: Metabolic intermediate biosynthesis. Proteins placed by automatic annotation (unreviewed entries).

Sub-pathway: chorismate from D-erythrose 4-phosphate and phosphoenolpyruvate
Step 3 of 7: 3-dehydroquinate dehydratase (EC 4.2.1.10). Genes: aroD (DLD82_13020, A0A2V2MZM2)
  3-dehydroquinate = 3-dehydroshikimate + H2O [RHEA:21096]
Step 4 of 7: shikimate dehydrogenase (NADP(+)) (EC 1.1.1.25); shikimate kinase (EC 2.7.1.71). Genes: aroE (DLD82_07610, A0A2V2NEF5)
  shikimate + NADP(+) = 3-dehydroshikimate + NADPH + H(+) [RHEA:17737]
  shikimate + ATP = 3-phosphoshikimate + ADP + H(+) [RHEA:13121]
Step 6 of 7: 3-phosphoshikimate 1-carboxyvinyltransferase (EC 2.5.1.19). Genes: aroA (DLD82_07615, A0A2V2NEA9)
  3-phosphoshikimate + phosphoenolpyruvate = 5-O-(1-carboxyvinyl)-3-phosphoshikimate + phosphate [RHEA:21256]
Step 7 of 7: chorismate synthase (EC 4.2.3.5). Genes: aroC (DLD82_07605, A0A2V2NAV0)
  5-O-(1-carboxyvinyl)-3-phosphoshikimate = chorismate + phosphate [RHEA:21020]
